L-histidine degradation into L-glutamate in Ruegeria profundi

Class: Amino-acid degradation. Proteins placed by automatic annotation (unreviewed entries).

Sub-pathway: N-formimidoyl-L-glutamate from L-histidine
Step 1 of 3: histidine ammonia-lyase (EC 4.3.1.3). Genes: hutH (AVO44_11255, A0A0X3TT89)
  L-histidine = trans-urocanate + NH4(+) [RHEA:21232]
Step 2 of 3: urocanate hydratase (EC 4.2.1.49). Genes: hutU (AVO44_11265, A0A0X3TTC6)
  4-imidazolone-5-propanoate = trans-urocanate + H2O [RHEA:13101]
Step 3 of 3: imidazolonepropionase (EC 3.5.2.7). Genes: hutI (AVO44_11250, A0A0X3TTA3)
  4-imidazolone-5-propanoate + H2O = N-formimidoyl-L-glutamate [RHEA:23660]
